A KEGG organism pathway
Organism: Lelliottia sp. WB101 (Prokaryotes > Bacteria > Enterobacteria > Lelliottia)
Derived from the reference map by orthology, which does not show that the pathway is active here.

Reaction sequence 1:
1. Catechol => cis,cis-Muconate. Catechol + Oxygen <=> cis,cis-Muconate (R00817, EC 1.13.11.1). Catalysed by catechol 1,2-dioxygenase: catA (DAI21_14220).
2. cis,cis-Muconate <=> (S)-5-Oxo-2,5-dihydrofuran-2-acetate (R06989, EC 5.5.1.1). Catalysed by muconate cycloisomerase: DAI21_14210.
3. (S)-5-Oxo-2,5-dihydrofuran-2-acetate <=> 2-Oxo-2,3-dihydrofuran-5-acetate (R06990, EC 5.3.3.4). Catalysed by muconolactone D-isomerase: catC (DAI21_14215).
4. 2-Oxo-2,3-dihydrofuran-5-acetate => 3-Oxoadipate. 2-Oxo-2,3-dihydrofuran-5-acetate + H2O <=> 3-Oxoadipate (R02991, EC 3.1.1.24). Catalysed by 3-oxoadipate enol-lactonase: pcaD (DAI21_14205).

Further reactions:
Cyclohexane-1-carboxylate => trans-4-Hydroxycyclohexanecarboxylate. Cyclohexane-1-carboxylate + 2 Reduced ferredoxin + Oxygen + 2 H+ <=> trans-4-Hydroxycyclohexanecarboxylate + 2 Oxidized ferredoxin + H2O (R13327, EC 1.14.15.40). Catalysed by ferredoxin, 2Fe-2S: fdx (DAI21_10990).
2-Hydroxymuconate <=> gamma-Oxalocrotonate (R03966, EC 5.3.2.6). Catalysed by 4-oxalocrotonate tautomerase: DAI21_15300.
3-Oxoadipate => 3-Oxoadipyl-CoA. Succinyl-CoA + 3-Oxoadipate <=> Succinate + 3-Oxoadipyl-CoA (R02990, EC 2.8.3.6). Catalysed by 3-oxoadipate CoA-transferase, alpha subunit: DAI21_14195; 3-oxoadipate CoA-transferase, beta subunit: DAI21_14200.
3-Oxoadipyl-CoA => Succinyl-CoA + Acetyl-CoA. Succinyl-CoA + Acetyl-CoA <=> CoA + 3-Oxoadipyl-CoA (R00829, EC 2.3.1.16). Catalysed by acetyl-CoA acyltransferase: fadI (DAI21_11660), fadA (DAI21_05505).
3-Hydroxypimeloyl-CoA => 3-Oxopimeloyl-CoA. 3-Hydroxypimeloyl-CoA + NAD+ <=> 3-Oxopimeloyl-CoA + NADH + H+ (R05305, EC 1.1.1.35). Catalysed by 3-hydroxyacyl-CoA dehydrogenase / enoyl-CoA hydratase / 3-hydroxybutyryl-CoA epimerase: fadJ (DAI21_11665); 3-hydroxyacyl-CoA dehydrogenase / enoyl-CoA hydratase / 3-hydroxybutyryl-CoA epimerase / enoyl-CoA isomerase: fadB (DAI21_05510).
3-Oxopimeloyl-CoA => Glutaryl-CoA. 3-Oxopimeloyl-CoA + CoA <=> Glutaryl-CoA + Acetyl-CoA (R05586, EC 2.3.1.16). Catalysed by acetyl-CoA acyltransferase: fadI, fadA.
Crotonoyl-CoA => (S)-3-Hydroxybutanoyl-CoA. (S)-3-Hydroxybutanoyl-CoA <=> Crotonoyl-CoA + H2O (R03026, EC 4.2.1.17). Catalysed by enoyl-CoA hydratase: DAI21_16105; 3-hydroxyacyl-CoA dehydrogenase / enoyl-CoA hydratase / 3-hydroxybutyryl-CoA epimerase: fadJ; 3-hydroxyacyl-CoA dehydrogenase / enoyl-CoA hydratase / 3-hydroxybutyryl-CoA epimerase / enoyl-CoA isomerase: fadB.
(S)-3-Hydroxybutanoyl-CoA => Acetoacetyl-CoA. (S)-3-Hydroxybutanoyl-CoA + NADP+ <=> Acetoacetyl-CoA + NADPH + H+ (R01976, EC 1.1.1.157). Catalysed by 3-hydroxybutyryl-CoA dehydrogenase: paaC (DAI21_16095).
Acetoacetyl-CoA => Acetyl-CoA. 2 Acetyl-CoA <=> CoA + Acetoacetyl-CoA (R00238, EC 2.3.1.16, 2.3.1.9). Catalysed by acetyl-CoA C-acetyltransferase: DAI21_09030; acetyl-CoA acyltransferase: fadI, fadA.

The pathway described above: Benzoate degradation - Lelliottia sp. WB101
KEGG pathway lew00362
Class: Metabolism > Xenobiotics biodegradation and metabolism

Modules complete in this genome:
Catechol ortho-cleavage, catechol => 3-oxoadipate (M00568)
